Organism: Microvirgula aerodenitrificans. Proteins placed by automatic annotation (unreviewed entries).

Member: apolipoprotein N-acyltransferase (EC 2.3.1.269). Genes: lnt (DAI18_04760, A0A2S0PF06)
  N-terminal S-1,2-diacyl-sn-glyceryl-L-cysteinyl-[lipoprotein] + a glycerophospholipid = N-acyl-S-1,2-diacyl-sn-glyceryl-L-cysteinyl-[lipoprotein] + a 2-acyl-sn-glycero-3-phospholipid + H(+) [RHEA:48228]

Pathway: lipoprotein biosynthesis (N-acyl transfer) (protein modification) in Microvirgula aerodenitrificans.
